Oxidative phosphorylation in Stenotrophomonas beteli

Class: Energy metabolism. Proteins placed by automatic annotation (unreviewed entries).

Member: cytochrome-c oxidase (EC 7.1.1.9). Genes: ARC23_14445 (A0A0R0AWH7)
  4 Fe(II)-[cytochrome c] + O2 + 8 H(+)(in) = 4 Fe(III)-[cytochrome c] + 2 H2O + 4 H(+)(out) [RHEA:11436]
